Phosphatidylethanolamine biosynthesis in Xylaria grammica

Class: Phospholipid metabolism. Proteins placed by automatic annotation (unreviewed entries).

Sub-pathway: phosphatidylethanolamine from CDP-diacylglycerol
Step 2 of 2: phosphatidylserine decarboxylase (EC 4.1.1.65). Genes: PSD2 (EKO27_g5588, A0A439D557), PSD1 (EKO27_g2615, A0A439DDL2)
  a 1,2-diacyl-sn-glycero-3-phospho-L-serine + H(+) = a 1,2-diacyl-sn-glycero-3-phosphoethanolamine + CO2 [RHEA:20828]

Not placed at a step:
Other members. Genes: EKO27_g10455 (A0A439CRC1)
